# Base excision repair - Rickettsia oklahomensis
KEGG pathway rof03410
Organism: Rickettsia oklahomensis (Prokaryotes > Bacteria > Alphaproteobacteria > Rickettsia)
The steps and any description are KEGG's general ones. This genome's genes are matched to them by orthology.
Only part of this genome's gene assignments is listed here.
Class: Genetic Information Processing > Replication and repair

[Genes]
xth (AAGW17_00430): exodeoxyribonuclease III [K01142; EC 3.1.11.2]
xth (AAGW17_03005): exodeoxyribonuclease III [K01142; EC 3.1.11.2]
ligA (AAGW17_00650): DNA ligase (NAD+) [K01972; EC 6.5.1.2]
recJ (AAGW17_04345): single-stranded-DNA-specific exonuclease [K07462; EC 3.1.-.-]
mutM (AAGW17_00455): formamidopyrimidine-DNA glycosylase [K10563; EC 3.2.2.23, 4.2.99.18]
nth (AAGW17_00720): endonuclease III [K10773; EC 3.2.2.-, 4.2.99.18]
